Peptidoglycan biosynthesis - Bradyrhizobium sp. BTAi1
KEGG pathway bbt00550
Organism: Bradyrhizobium sp. BTAi1 (Prokaryotes > Bacteria > Alphaproteobacteria > Bradyrhizobium)
Genes are placed on KEGG's reference pathway by orthology. The organism may not use every step.
Class: Metabolism > Glycan biosynthesis and metabolism

Peptidoglycan is a macromolecule made of long aminosugar strands cross-linked by short peptides. It forms the cell wall in bacteria surrounding the cytoplasmic membrane. The glycan strands are typically comprised of repeating N-acetylglucosamine (GlcNAc) and N-acetylmuramic acid (MurNAc) disaccharides. Each MurNAc is linked to a peptide of three to five amino acid residues. Disaccharide subunits are first assembled on the cytoplasmic side of the bacterial membrane on a polyisoprenoid anchor (lipid I and II). Polymerization of disaccharide subunits by transglycosylases and cross-linking of glycan strands by transpeptidases occur on the other side of the membrane. Bacterial cell wall biosynthesis inhibitors form a major class of antibiotics.

[Reactions]
* UDP-N-acetyl-alpha-D-glucosamine => UDP-N-acetyl-3-(1-carboxyvinyl)-D-glucosamine. Phosphoenolpyruvate + UDP-N-acetyl-alpha-D-glucosamine <=> UDP-N-acetyl-3-(1-carboxyvinyl)-D-glucosamine + Orthophosphate (R00660, EC 2.5.1.7). Catalysed by UDP-N-acetylglucosamine 1-carboxyvinyltransferase: murA (BBta_0011), murA (BBta_0895).
* UDP-N-acetyl-3-(1-carboxyvinyl)-D-glucosamine => UDP-N-acetylmuramate. UDP-N-acetylmuramate + NAD+ <=> UDP-N-acetyl-3-(1-carboxyvinyl)-D-glucosamine + NADH + H+ (R03191, EC 1.3.1.98). Catalysed by UDP-N-acetylmuramate dehydrogenase: murB (BBta_6170).
* UDP-N-acetylmuramate => UDP-N-acetylmuramoyl-L-alanine. ATP + UDP-N-acetylmuramate + L-Alanine <=> ADP + Orthophosphate + UDP-N-acetylmuramoyl-L-alanine (R03193, EC 6.3.2.8). Catalysed by UDP-N-acetylmuramate--alanine ligase: murC (BBta_6171).
* UDP-N-acetylmuramoyl-L-alanine => UDP-N-acetylmuramoyl-L-alanyl-D-glutamate. ATP + UDP-N-acetylmuramoyl-L-alanine + D-Glutamate <=> ADP + Orthophosphate + UDP-N-acetylmuramoyl-L-alanyl-D-glutamate (R02783, EC 6.3.2.9). Catalysed by UDP-N-acetylmuramoylalanine--D-glutamate ligase: murD (BBta_6176).
* UDP-N-acetylmuramoyl-L-alanyl-gamma-D-glutamyl-L-lysine + D-Alanyl-D-alanine => UDPMurNAc(oyl-L-Ala-D-gamma-Glu-L-Lys-D-Ala-D-Ala). ATP + UDP-N-acetylmuramoyl-L-alanyl-gamma-D-glutamyl-L-lysine + D-Alanyl-D-alanine <=> ADP + Orthophosphate + UDPMurNAc(oyl-L-Ala-D-gamma-Glu-L-Lys-D-Ala-D-Ala) (R04573, EC 6.3.2.10). Catalysed by UDP-N-acetylmuramoyl-tripeptide--D-alanyl-D-alanine ligase: murF (BBta_6178).
* UDPMurNAc(oyl-L-Ala-D-gamma-Glu-L-Lys-D-Ala-D-Ala) + di-trans,poly-cis-Undecaprenyl phosphate => MurAc(oyl-L-Ala-D-gamma-Glu-L-Lys-D-Ala-D-Ala)-diphospho-undecaprenol. UDPMurNAc(oyl-L-Ala-D-gamma-Glu-L-Lys-D-Ala-D-Ala) + di-trans,poly-cis-Undecaprenyl phosphate <=> UMP + MurAc(oyl-L-Ala-D-gamma-Glu-L-Lys-D-Ala-D-Ala)-diphospho-undecaprenol (R05629, EC 2.7.8.13). Catalysed by phospho-N-acetylmuramoyl-pentapeptide-transferase: mraY (BBta_6177).
* MurAc(oyl-L-Ala-D-gamma-Glu-L-Lys-D-Ala-D-Ala)-diphospho-undecaprenol => Undecaprenyl-diphospho-N-acetylmuramoyl-(N-acetylglucosamine)-L-alanyl-gamma-D-glutamyl-L-lysyl-D-alanyl-D-alanine. MurAc(oyl-L-Ala-D-gamma-Glu-L-Lys-D-Ala-D-Ala)-diphospho-undecaprenol + UDP-N-acetyl-alpha-D-glucosamine <=> Undecaprenyl-diphospho-N-acetylmuramoyl-(N-acetylglucosamine)-L-alanyl-gamma-D-glutamyl-L-lysyl-D-alanyl-D-alanine + UDP (R05662, EC 2.4.1.227). Catalysed by UDP-N-acetylglucosamine--N-acetylmuramyl-(pentapeptide) pyrophosphoryl-undecaprenol N-acetylglucosamine transferase: murG (BBta_6174).
* UDP-N-acetylmuramoyl-L-alanyl-D-glutamate => UDP-N-acetylmuramoyl-L-alanyl-gamma-D-glutamyl-meso-2,6-diaminopimelate. ATP + UDP-N-acetylmuramoyl-L-alanyl-D-glutamate + meso-2,6-Diaminoheptanedioate <=> ADP + Orthophosphate + UDP-N-acetylmuramoyl-L-alanyl-gamma-D-glutamyl-meso-2,6-diaminopimelate (R02788, EC 6.3.2.13). Catalysed by UDP-N-acetylmuramoyl-L-alanyl-D-glutamate--2,6-diaminopimelate ligase: murE (BBta_6179).
* UDP-N-acetylmuramoyl-L-alanyl-gamma-D-glutamyl-meso-2,6-diaminopimelate + D-Alanyl-D-alanine => UDP-N-acetylmuramoyl-L-alanyl-D-glutamyl-6-carboxy-L-lysyl-D-alanyl-D-alanine. ATP + UDP-N-acetylmuramoyl-L-alanyl-gamma-D-glutamyl-meso-2,6-diaminopimelate + D-Alanyl-D-alanine <=> ADP + Orthophosphate + UDP-N-acetylmuramoyl-L-alanyl-D-glutamyl-6-carboxy-L-lysyl-D-alanyl-D-alanine (R04617, EC 6.3.2.10). Catalysed by UDP-N-acetylmuramoyl-tripeptide--D-alanyl-D-alanine ligase: murF.
* UDP-N-acetylmuramoyl-L-alanyl-D-glutamyl-6-carboxy-L-lysyl-D-alanyl-D-alanine + di-trans,poly-cis-Undecaprenyl phosphate => Undecaprenyl-diphospho-N-acetylmuramoyl-L-alanyl-D-glutamyl-meso-2,6-diaminopimeloyl-D-alanyl-D-alanine. UDP-N-acetylmuramoyl-L-alanyl-D-glutamyl-6-carboxy-L-lysyl-D-alanyl-D-alanine + di-trans,poly-cis-Undecaprenyl phosphate <=> UMP + Undecaprenyl-diphospho-N-acetylmuramoyl-L-alanyl-D-glutamyl-meso-2,6-diaminopimeloyl-D-alanyl-D-alanine (R05630, EC 2.7.8.13). Catalysed by phospho-N-acetylmuramoyl-pentapeptide-transferase: mraY.
* Undecaprenyl-diphospho-N-acetylmuramoyl-L-alanyl-D-glutamyl-meso-2,6-diaminopimeloyl-D-alanyl-D-alanine => Undecaprenyl-diphospho-N-acetylmuramoyl-(N-acetylglucosamine)-L-alanyl-D-glutamyl-meso-2,6-diaminopimeloyl-D-alanyl-D-alanine. Undecaprenyl-diphospho-N-acetylmuramoyl-L-alanyl-D-glutamyl-meso-2,6-diaminopimeloyl-D-alanyl-D-alanine + UDP-N-acetyl-alpha-D-glucosamine <=> Undecaprenyl-diphospho-N-acetylmuramoyl-(N-acetylglucosamine)-L-alanyl-D-glutamyl-meso-2,6-diaminopimeloyl-D-alanyl-D-alanine + UDP (R05032, EC 2.4.1.227). Catalysed by UDP-N-acetylglucosamine--N-acetylmuramyl-(pentapeptide) pyrophosphoryl-undecaprenol N-acetylglucosamine transferase: murG.
* UDP-N-acetyl-3-(1-carboxyvinyl)-D-glucosamine => UDP-N-acetylmuramate. UDP-N-acetylmuramate + NADP+ <=> UDP-N-acetyl-3-(1-carboxyvinyl)-D-glucosamine + NADPH + H+ (R03192, EC 1.3.1.98). Catalysed by UDP-N-acetylmuramate dehydrogenase: murB.
* D-Alanine <=> D-Alanyl-D-alanine. ATP + 2 D-Alanine <=> ADP + Orthophosphate + D-Alanyl-D-alanine (R01150, EC 6.3.2.4). Catalysed by D-alanine-D-alanine ligase: ddlA (BBta_5374), ddlB (BBta_6169).
* trans,trans-Farnesyl diphosphate => di-trans,poly-cis-Undecaprenyl diphosphate. trans,trans-Farnesyl diphosphate + 8 Isopentenyl diphosphate <=> di-trans,poly-cis-Undecaprenyl diphosphate + 8 Diphosphate (R06447, EC 2.5.1.31). Catalysed by undecaprenyl diphosphate synthase: ispU (BBta_4513), uppS (BBta_7856).
* di-trans,poly-cis-Undecaprenyl diphosphate => di-trans,poly-cis-Undecaprenyl phosphate. di-trans,poly-cis-Undecaprenyl diphosphate + H2O <=> di-trans,poly-cis-Undecaprenyl phosphate + Orthophosphate (R05627, EC 3.6.1.27). Catalysed by undecaprenyl-diphosphatase: uppP (BBta_0223).

[Other genes on the map]
* BBta_3056: putative penicillin-binding protein [K05366; EC 2.4.99.28, 3.4.16.4]
* pbpC (BBta_3916): Penicillin-binding protein 1C (PBP-1C) [K05367; EC 2.4.99.28]
* BBta_4103: putative Serine-type D-Ala-D-Ala carboxypeptidase [K07258; EC 3.4.16.4]
* BBta_4201: putative membrane carboxypeptidase/penicillin-binding protein [K05366; EC 2.4.99.28, 3.4.16.4]
* ftsW (BBta_6175): essential cell division protein (stabilizes FtsZ ring) [K03588; EC 2.4.99.28]
* ftsI (BBta_6180): division-specific transpeptidase, penicillin-binding protein [K03587; EC 3.4.16.4]
* mtgA (BBta_7620): Monofunctional biosynthetic peptidoglycan transglycosylase (Monofunctional TGase) [K03814; EC 2.4.99.28]
* BBta_7653: putative penicillin-binding protein pbpC/mrcB-like protein [K05366; EC 2.4.99.28, 3.4.16.4]

[Compounds on the reference map, across all species]
UDP-N-acetyl-alpha-D-glucosamine; D-Alanine; trans,trans-Farnesyl diphosphate; UDP-N-acetylmuramoyl-L-alanyl-D-glutamate; D-Alanyl-D-alanine; UDP-N-acetylmuramate; UDP-N-acetylmuramoyl-L-alanine; di-trans,poly-cis-Undecaprenyl diphosphate; UDP-N-acetyl-3-(1-carboxyvinyl)-D-glucosamine; UDPMurNAc(oyl-L-Ala-D-gamma-Glu-L-Lys-D-Ala-D-Ala); MurAc(oyl-L-Ala-D-gamma-Glu-L-Lys-D-Ala-D-Ala)-diphospho-undecaprenol; UDP-N-acetylmuramoyl-L-alanyl-gamma-D-glutamyl-meso-2,6-diaminopimelate; UDP-N-acetylmuramoyl-L-alanyl-D-glutamyl-6-carboxy-L-lysyl-D-alanyl-D-alanine; UDP-N-acetylmuramoyl-L-alanyl-gamma-D-glutamyl-L-lysine; Undecaprenyl-diphospho-N-acetylmuramoyl-(N-acetylglucosamine)-L-alanyl-gamma-D-glutamyl-L-lysyl-D-alanyl-D-alanine; Undecaprenyl-diphospho-N-acetylmuramoyl-(N-acetylglucosamine)-L-alanyl-D-isoglutaminyl-L-lysyl-D-alanyl-D-alanine; Undecaprenyl-diphospho-N-acetylmuramoyl-(N-acetylglucosamine)-L-alanyl-D-isoglutaminyl-L-lysyl-(glycyl)5-D-alanyl-D-alanine; Crosslinked peptidoglycan; Undecaprenyl-diphospho-N-acetylmuramoyl-L-alanyl-D-glutamyl-meso-2,6-diaminopimeloyl-D-alanyl-D-alanine; Undecaprenyl-diphospho-N-acetylmuramoyl-(N-acetylglucosamine)-L-alanyl-D-glutamyl-meso-2,6-diaminopimeloyl-D-alanyl-D-alanine; Undecaprenyl-diphospho-N-acetylmuramoyl-(N-acetylglucosamine)-L-alanyl-D-isoglutaminyl-L-lysyl-(glycyl)-D-alanyl-D-alanine; Undecaprenyl-diphospho-N-acetylmuramoyl-(N-acetylglucosamine)-L-alanyl-D-isoglutaminyl-L-lysyl-(glycyl)3-D-alanyl-D-alanine; Undecaprenyl-diphospho-N-acetylmuramoyl-(N-acetylglucosamine)-L-alanyl-gamma-D-glutamyl-L-lysyl-(L-alanyl-L-alanyl)-D-alanyl-D-alanine; Undecaprenyl-diphospho-N-acetylmuramoyl-(N-acetylglucosamine)-L-alanyl-gamma-D-glutamyl-L-lysyl-(L-alanyl)-D-alanyl-D-alanine; di-trans,poly-cis-Undecaprenyl phosphate; di-trans,poly-cis-Undecaprenol; UDP-N-acetyl-alpha-D-muramoyl-L-alanyl-L-glutamate

[Related pathways]
* D-Amino acid metabolism; Amino sugar and nucleotide sugar metabolism; Terpenoid backbone biosynthesis
